Organism: Coffea canephora
Source: MapMan bin assignment (PLAZA 5.0)

C-24 methyltransferase (1):
Cc02_g28350

Obtusifoliol 14-alpha demethylase (1):
Cc11_g14940

Delta14 reductase (1):
Cc06_g05210

Delta8-delta7 isomerase (1):
Cc01_g15960

C-5 desaturase (3):
Cc00_g15970, Cc07_g08680, Cc00_g22670

Delta7 reductase (1):
Cc04_g00180

Delta24 reductase (1):
Cc09_g06490

Cyclopropylsterol isomerase (2):
Cc07_g17610, Cc00_g03610

C-22 desaturase (1):
Cc09_g09430

MapMan bin: Lipid metabolism > phytosterol biosynthesis > plant sterol pathway
Identifier: 5.5.1
Parent bin: Lipid metabolism > phytosterol biosynthesis
Child terms with annotated genes: Lipid metabolism > phytosterol biosynthesis > plant sterol pathway > sterol C-24 methyltransferase (1); Lipid metabolism > phytosterol biosynthesis > plant sterol pathway > obtusifoliol 14-alpha demethylase (1); Lipid metabolism > phytosterol biosynthesis > plant sterol pathway > sterol delta14 reductase (1); Lipid metabolism > phytosterol biosynthesis > plant sterol pathway > sterol delta8-delta7 isomerase (1); Lipid metabolism > phytosterol biosynthesis > plant sterol pathway > delta7-sterol C-5 desaturase (3); Lipid metabolism > phytosterol biosynthesis > plant sterol pathway > sterol delta7 reductase (1); Lipid metabolism > phytosterol biosynthesis > plant sterol pathway > sterol delta24 reductase (1); Lipid metabolism > phytosterol biosynthesis > plant sterol pathway > cyclopropylsterol isomerase (CPI) (2); Lipid metabolism > phytosterol biosynthesis > plant sterol pathway > sterol C-22 desaturase (1)
